Organism: Falsigemmobacter intermedius. Proteins placed by automatic annotation (unreviewed entries).

Sub-pathway: (R)-lactate from methylglyoxal
Step 2 of 2: hydroxyacylglutathione hydrolase (EC 3.1.2.6). Genes: gloB (EP867_03335, A0A3S3VA87)
  an S-(2-hydroxyacyl)glutathione + H2O = a 2-hydroxy carboxylate + glutathione + H(+) [RHEA:21864]

Pathway: methylglyoxal degradation (secondary metabolite metabolism) in Falsigemmobacter intermedius.
